Arginine and proline metabolism in Pseudorhodoplanes sinuspersici RIPI110
Subsystem of EMBL GEMs Pseudorhodoplanes sinuspersici RIPI110, a genome-scale metabolic model of Pseudorhodoplanes sinuspersici RIPI110. It holds 42 reactions and 35 genes.
The model file names no subsystems; reactions are grouped by the subsystem or pathway that their identifiers have in BiGG, VMH, KEGG or MetaCyc, so a group may be only a fragment of its pathway.

1. Acetylornithine deacetylase (ACODA), EC 3.5.1.16
   N2-Acetyl-L-ornithine + H2O -> Acetate + Ornithine  (cytosol)
   Genes: WP_086088953.1

2. Ornithine carbamoyltransferase (OCBT), EC 2.1.3.3
   Carbamoyl phosphate + Ornithine <-> L-Citrulline + H+ + Phosphate  (cytosol)
   Genes: WP_086087079.1

3. Argininosuccinate synthase (ARGSS), EC 6.3.4.5
   L-Aspartate + ATP + L-Citrulline -> AMP + N(omega)-(L-Arginino)succinate + H+ + Diphosphate  (cytosol)
   Genes: WP_086091275.1

4. Argininosuccinate lyase (ARGSL), EC 4.3.2.1
   N(omega)-(L-Arginino)succinate <-> L-Arginine + Fumarate  (cytosol)
   Genes: WP_086088144.1

5. L Arginine pyruvate transaminase (ARUH), EC 2.6.1.84
   L-Arginine + Pyruvate <-> L-Alanine + 2-Oxoarginine  (cytosol)
   Genes: WP_086087031.1

6. Oxoarginine decarboxylase (OARGDC), EC 4.1.1.75
   H+ + 2-Oxoarginine -> CO2 + 4-Guanidinobutanal  (cytosol)

7. 4 Guanidinobutanoate (GDBTALDH), EC 1.2.1.54
   H2O + NAD+ + 4-Guanidinobutanal -> 2 H+ + NADH + 4 Guanidinobutanoate  (cytosol)
   Genes: WP_086091145.1

8. 4-Guanidinobutanoate amidinohydrolase (GUDBUTNAH), EC 3.5.3.7
   H2O + 4 Guanidinobutanoate -> 4-Aminobutanoate + Urea  (cytosol)

9. Arginine succinyltransferase (AST), EC 2.3.1.109
   L-Arginine + Succinyl-CoA -> CoA + H+ + N2-Succinyl-L-arginine  (cytosol)

10. Succinylarginine dihydrolase (SADH), EC 3.5.3.23
   2 H+ + 2 H2O + N2-Succinyl-L-arginine -> CO2 + 2 Ammonium + N2-Succinyl-L-ornithine  (cytosol)
   Genes: WP_086091215.1

11. Succinylornithine transaminase (SOTA), EC 2.6.1.81
   2-Oxoglutarate + N2-Succinyl-L-ornithine -> L-Glutamate + N2-Succinyl-L-glutamate 5-semialdehyde  (cytosol)
   Genes: WP_086091215.1

12. N-acetylglutamate synthase (ACGS), EC 2.3.1.1
   Acetyl-CoA + L-Glutamate -> N-Acetyl-L-glutamate + CoA + H+  (cytosol)
   Genes: WP_086087866.1

13. Acetylglutamate kinase (ACGK), EC 2.7.2.8
   N-Acetyl-L-glutamate + ATP -> N-Acetyl-L-glutamyl 5-phosphate + ADP  (cytosol)
   Genes: WP_086088161.1

14. N-acetyl-g-glutamyl-phosphate reductase (AGPR), EC 1.2.1.38
   N-Acetyl-L-glutamate 5-semialdehyde + NADP+ + Phosphate <-> N-Acetyl-L-glutamyl 5-phosphate + H+ + NADPH  (cytosol)

15. Acetylornithine transaminase (ACOTA), EC 2.6.1.11
   N2-Acetyl-L-ornithine + 2-Oxoglutarate <-> N-Acetyl-L-glutamate 5-semialdehyde + L-Glutamate  (cytosol)
   Genes: WP_086086855.1 or WP_086091215.1

16. N-acetylornithine deacetylase (NACODA)
   N-Acetyl-L-glutamate 5-semialdehyde + H2O -> Acetate + L-Glutamate 5-semialdehyde  (cytosol)
   Genes: WP_086088953.1

17. L-glutamate 5-semialdehyde dehydratase (spontaneous) (G5SADs)
   L-Glutamate 5-semialdehyde -> 1-Pyrroline-5-carboxylate + H+ + H2O  (cytosol)
   Genes: none (spontaneous)

18. 1-pyrroline-5-carboxylate dehydrogenase (P5CD), EC 1.5.1.12
   1-Pyrroline-5-carboxylate + 2 H2O + NAD+ -> L-Glutamate + H+ + NADH  (cytosol)
   Genes: WP_086086882.1

19. Glutamate 5-kinase (GLU5K), EC 2.7.2.11
   ATP + L-Glutamate -> ADP + L-Glutamate 5-phosphate  (cytosol)
   Genes: WP_086087317.1

20. Glutamate-5-semialdehyde dehydrogenase (G5SD), EC 1.2.1.41
   L-Glutamate 5-phosphate + H+ + NADPH -> L-Glutamate 5-semialdehyde + NADP+ + Phosphate  (cytosol)
   Genes: WP_086087318.1

21. 2-keto-4-methylthiobutyrate transamination (UNK3), EC 2.6.1.5, 2.6.1.57
   L-Glutamate + 2-keto-4-methylthiobutyrate -> 2-Oxoglutarate + L-Methionine  (cytosol)
   Genes: WP_086090717.1

22. Ornithine transaminase (ORNTA), EC 2.6.1.13
   2-Oxoglutarate + Ornithine -> L-Glutamate + L-Glutamate 5-semialdehyde  (cytosol)
   Genes: WP_086086855.1 or WP_086089777.1 or WP_086091215.1

23. Putrescine Transaminase (PTRCTA), EC 2.6.1.82
   2-Oxoglutarate + Putrescine -> 4-Aminobutanal + L-Glutamate  (cytosol)
   Genes: WP_086086855.1

24. Aminobutyraldehyde dehydrogenase (ABUTD), EC 1.2.1.3
   4-Aminobutanal + H2O + NAD+ -> 4-Aminobutanoate + 2 H+ + NADH  (cytosol)
   Genes: WP_086086563.1 or WP_086088517.1 or WP_086091145.1

25. Pyrroline-5-carboxylate reductase (P5CR), EC 1.5.1.2
   1-Pyrroline-5-carboxylate + 2 H+ + NADPH -> NADP+ + L-Proline  (cytosol)
   Genes: WP_086088393.1

26. Proline dehydrogenase (PROD2), EC 1.5.99.8
   FAD + L-Proline -> 1-Pyrroline-5-carboxylate + FADH2 + H+  (cytosol)
   Genes: WP_086086882.1

27. Pyrroline-5-carboxylate reductase(nadh) (P5CRx), EC 1.5.99.8
   1-Pyrroline-5-carboxylate + 2 H+ + NADH -> NAD+ + L-Proline  (cytosol)
   Genes: WP_086088393.1

28. Succinylglutamic semialdehyde dehydrogenase (SGSAD), EC 1.2.1.71
   H2O + NAD+ + N2-Succinyl-L-glutamate 5-semialdehyde -> 2 H+ + NADH + N2-Succinyl-L-glutamate  (cytosol)

29. Succinylglutamate desuccinylase (SGDS), EC 3.5.1.96
   H2O + N2-Succinyl-L-glutamate -> L-Glutamate + Succinate  (cytosol)

30. Ornithine cyclodeaminase (ORNCD), EC 4.3.1.12
   Ornithine -> Ammonium + L-Proline  (cytosol)
   Genes: WP_086086150.1 or WP_086090982.1

31. Ornithine Decarboxylase (ORNDC), EC 4.1.1.17
   H+ + Ornithine -> CO2 + Putrescine  (cytosol)
   Genes: WP_086088285.1

32. Spermidine synthase (SPMS), EC 2.5.1.16
   S-Adenosylmethioninamine + Putrescine -> 5-Methylthioadenosine + H+ + Spermidine  (cytosol)
   Genes: WP_086089764.1 or WP_086090505.1

33. 5  methylthioadenosine phosphorylase (MTAP), EC 2.4.2.28
   5-Methylthioadenosine + Phosphate -> Adenine + 5-Methylthio-5-deoxy-D-ribose 1-phosphate  (cytosol)
   Genes: WP_086086052.1

34. 5-methylthioribose-1-phosphate isomerase (MTRI), EC 5.3.1.23
   5-Methylthio-5-deoxy-D-ribose 1-phosphate <-> 5-Methylthio-5-deoxy-D-ribulose 1-phosphate  (cytosol)
   Genes: WP_086091234.1

35. 5-Methylthio-5-deoxy-D-ribulose 1-phosphate dehydratase (MDRPD), EC 4.2.1.109
   5-Methylthio-5-deoxy-D-ribulose 1-phosphate -> H2O + 2,3-diketo-5-methylthio-1-phosphopentane  (cytosol)

36. 2,3-diketo-5-methylthio-1-phosphopentane degradation reaction (DKMPPD)
   H2O + O2 + 2,3-diketo-5-methylthio-1-phosphopentane -> Formate + 2 H+ + Phosphate + 2-keto-4-methylthiobutyrate  (cytosol)

37. Adenosylmethionine decarboxylase (ADMDC), EC 4.1.1.50
   S-Adenosyl-L-methionine + H+ -> S-Adenosylmethioninamine + CO2  (cytosol)
   Genes: WP_086090507.1

38. Aminopeptidase (pro-gly) (AMPTASEPG)
   H2O + L-Prolinylglycine -> Glycine + L-Proline  (cytosol)
   Genes: WP_086087209.1 or WP_086089375.1 or WP_086090545.1

39. Carbamoyl-phosphate synthase (glutamine-hydrolysing) (CBPS), EC 6.3.5.5
   2 ATP + L-Glutamine + H2O + Bicarbonate -> 2 ADP + Carbamoyl phosphate + L-Glutamate + 2 H+ + Phosphate  (cytosol)
   Genes: WP_086087104.1 or WP_086088437.1 or (WP_086088433.1 and WP_086088437.1)

40. Gamma-hydroxybutyrate dehydrogenase (NADH) (GHBDHx), EC 1.1.1.61
   H+ + NADH + Succinic semialdehyde <-> Gamma-hydroxybutyrate + NAD+  (cytosol)
   Genes: WP_086091632.1

41. Succinate-semialdehyde dehydrogenase (NAD) (SSALx), EC 1.2.1.24
   H2O + NAD+ + Succinic semialdehyde -> 2 H+ + NADH + Succinate  (cytosol)
   Genes: WP_086087487.1 or WP_086088242.1

42. Succinate-semialdehyde dehydrogenase (NADP) (SSALy), EC 1.2.1.79
   H2O + NADP+ + Succinic semialdehyde -> 2 H+ + NADPH + Succinate  (cytosol)
   Genes: WP_086087487.1

Genes: WP_086086563.1, WP_086088517.1, WP_086091145.1, WP_086088161.1, WP_086087866.1, WP_086088953.1, WP_086086855.1, WP_086091215.1, WP_086090507.1, WP_086087209.1, WP_086089375.1, WP_086090545.1, WP_086088144.1, WP_086091275.1, WP_086087031.1, WP_086087104.1, WP_086088437.1, WP_086088433.1, WP_086087318.1, WP_086091632.1, WP_086087317.1, WP_086086052.1, WP_086091234.1, WP_086087079.1, WP_086086150.1, WP_086090982.1, WP_086088285.1, WP_086089777.1, WP_086086882.1, WP_086088393.1, WP_086089764.1, WP_086090505.1, WP_086087487.1, WP_086088242.1, WP_086090717.1